Vesicle trafficking > post-Golgi trafficking > vesicle tethering > RAB-GTPase membrane association
Prasinoderma coloniale, MapMan bin assignment (PLAZA 5.0)

Identifier: 22.3.4.4
Parent bin: Vesicle trafficking > post-Golgi trafficking > vesicle tethering
Child terms with annotated genes: Vesicle trafficking > post-Golgi trafficking > vesicle tethering > RAB-GTPase membrane association > RAB-GTPase geranylgeranyltransferase (RGT) complex (3); Vesicle trafficking > post-Golgi trafficking > vesicle tethering > RAB-GTPase membrane association > RAB-GTPase GDP-dissociation inhibitor (RAB-GDI) (1); Vesicle trafficking > post-Golgi trafficking > vesicle tethering > RAB-GTPase membrane association > RAB-GDI displacement factor (GDF) activities (3)

Vesicle trafficking > post-Golgi trafficking > vesicle tethering > RAB-GTPase membrane association > RAB-GTPase geranylgeranyltransferase (RGT) complex (3):
- PRCOL_00001884
- PRCOL_00003254
- PRCOL_00001116

Vesicle trafficking > post-Golgi trafficking > vesicle tethering > RAB-GTPase membrane association > RAB-GTPase GDP-dissociation inhibitor (RAB-GDI) (1):
- PRCOL_00004484

Vesicle trafficking > post-Golgi trafficking > vesicle tethering > RAB-GTPase membrane association > RAB-GDI displacement factor (GDF) activities (3):
- PRCOL_00002154
- PRCOL_00006226
- PRCOL_00006886
